Organism: Ureibacillus thermosphaericus. Proteins placed by automatic annotation (unreviewed entries).

Sub-pathway: 1-deoxy-D-xylulose 5-phosphate from D-glyceraldehyde 3-phosphate and pyruvate
Step 1 of 1: 1-deoxy-D-xylulose-5-phosphate synthase (EC 2.2.1.7). Genes: dxs (HNR36_001160, A0A840PU73)
  D-glyceraldehyde 3-phosphate + pyruvate + H(+) = 1-deoxy-D-xylulose 5-phosphate + CO2 [RHEA:12605]

Pathway: 1-deoxy-D-xylulose 5-phosphate biosynthesis (metabolic intermediate biosynthesis) in Ureibacillus thermosphaericus.
